Glyoxylate cycle in Colletotrichum spinosum

Class: Carbohydrate metabolism. Proteins placed by automatic annotation (unreviewed entries).

Sub-pathway: (S)-malate from isocitrate
Step 2 of 2: malate synthase (EC 2.3.3.9). Genes: acu-9 (C8035_v003740, A0A4R8Q801), acuE (C8035_v007127, A0A4R8QAF0)
  glyoxylate + acetyl-CoA + H2O = (S)-malate + CoA + H(+) [RHEA:18181]
